Gut microbiome atlas model msp_0979: Cysteine and methionine metabolism
Organism: unclassified Christensenellaceae-Catabacteriaceae (metagenomic species pangenome msp_0979)
21 reactions.
The model file names no subsystems; reactions are grouped by the subsystem or pathway that their identifiers have in BiGG, VMH, KEGG or MetaCyc, so a group may be only a fragment of its pathway.

1. serine O-acetyltransferase (rxn00423), EC 2.3.1.30
   Acetyl-CoA + L-Serine => CoA + O-Acetyl-L-serine  (cytosol)

2. O3-Acetyl-L-serine acetate-lyase (adding hydrogen sulfide) (rxn00649), EC 2.5.1.47, 2.5.1.65, 4.2.99.8
   H2S + O-Acetyl-L-serine => Acetate + H+ + L-Cysteine  (cytosol)

3. O-Acetyl-L-homoserine succinate-lyase (adding cysteine) (rxn02302), EC 2.5.1.49, 4.2.99.9
   L-Cysteine + O-Acetyl-L-homoserine <=> Acetate + Cystathionine  (cytosol)

4. L-Cysteine L-homocysteine-lyase (deaminating) (rxn00566), EC 4.1.99.1, 4.4.1.1, 4.4.1.8
   H2O + L-Cysteine => NH3 + Pyruvate + H2S  (cytosol)

5. L-Cystine Lysteine-lyase (deaminating) (rxn01735), EC 4.4.1.1, 4.4.1.8
   H2O + L-Cystine <=> NH3 + Pyruvate + Thiocysteine  (cytosol)

6. O-Acetyl-L-homoserine acetate-lyase (adding methanethiol) (rxn00952), EC 2.5.1.49, 4.2.99.8, 4.2.99.10
   H2S + O-Acetyl-L-homoserine => Acetate + H+ + Homocysteine  (cytosol)

7. S-Adenosyl-L-methionine:L-homocysteine S-methyltransferase (rxn00452), EC 2.1.1.10
   S-Adenosyl-L-methionine + Homocysteine => S-Adenosyl-homocysteine + L-Methionine + H+  (cytosol)

8. S-Adenosyl-L-homocysteine homocysteinylribohydrolase (rxn00143), EC 3.2.2.9
   H2O + S-Adenosyl-homocysteine <=> Adenine + S-Ribosylhomocysteine  (cytosol)

9. Methylthioadenosine methylthioribohydrolase (rxn01021), EC 3.2.2.16, 3.2.2.9
   H2O + 5-Methylthioadenosine <=> Adenine + 5-Methylthio-D-ribose  (cytosol)

10. ATP:L-methione S-adenosyltransferase (rxn00126), EC 2.5.1.6
   H2O + ATP + L-Methionine <=> Phosphate + PPi + S-Adenosyl-L-methionine  (cytosol)

11. 5-Methyltetrahydrofolate:L-homocysteine S-methyltransferase (rxn00693), EC 2.1.1.13, 2.1.1.14
   5-Methyltetrahydrofolate + Homocysteine => L-Methionine + Tetrahydrofolate  (cytosol)

12. L-Cysteine:2-oxoglutarate aminotransferase (rxn00647), EC 2.6.1.3, 2.6.1.1
   2-Oxoglutarate + L-Cysteine <=> L-Glutamate + Mercaptopyruvate  (cytosol)

13. L-Cysteate:2-oxoglutarate aminotransferase (rxn01757), EC 2.6.1.1
   2-Oxoglutarate + L-Cysteate <=> L-Glutamate + 3-Sulfopyruvate  (cytosol)

14. 3-Sulfino-L-alanine:2-oxoglutarate aminotransferase (rxn01906), EC 2.6.1.1
   L-Glutamate + 3-Sulfinopyruvate => 2-Oxoglutarate + 3-Sulfinoalanine  (cytosol)

15. (R)-2-hydroxyacid:NAD+ oxidoreductase (rxn04934), EC 1.1.1.272
   NADH + H+ + 3-Sulfopyruvate => NAD + (2R)-3-Sulfolactate  (cytosol)

16. 3-Mercaptolactate:NAD+ oxidoreductase (rxn02228), EC 1.1.1.27
   NADH + H+ + Mercaptopyruvate => NAD + 3-Mercaptolactate  (cytosol)

17. L-Serine hydro-lyase (deaminating) (rxn00426), EC 4.3.1.17
   L-Serine <=> H2O + Dehydroalanine  (cytosol)

18. D-Cysteine sulfide-lyase (deaminating) (rxn01365), EC 4.4.1.15
   H2O + D-Cysteine => NH3 + Pyruvate + H2S  (cytosol)

19. L-methionine:oxidized-thioredoxin S-oxidoreductase (rxn06077), EC 1.8.4.13, 1.8.4.14
   L-Methionine S-oxide + trdrd => H2O + L-Methionine + trdox  (cytosol)

20. O-Acetyl-L-homoserine acetate-lyase (adding methanethiol) (rxn06078), EC 2.5.1.49
   H2S2O3 + O-Acetyl-L-homoserine + trdrd => Acetate + Sulfite + Homocysteine + trdox  (cytosol)

21. L-cysteate bisulfite-lyase (deaminating) (rxn07450), EC 4.4.1.25
   H2O + L-Cysteate => NH3 + Pyruvate + Sulfite  (cytosol)